Phosphatidylinositol phosphate biosynthesis in Myripristis murdjan

Class: Phospholipid metabolism. Proteins placed by automatic annotation (unreviewed entries).

Member: phosphatidylinositol-4,5-bisphosphate 3-kinase (EC 2.7.1.153). Genes: pik3cd (A0A667WCE7), pik3cg (A0A667X3P0), pik3cb (A0A667X8G4), LOC115374664 (A0A667Z5W5)
  a 1,2-diacyl-sn-glycero-3-phospho-(1D-myo-inositol-4,5-bisphosphate) + ATP = a 1,2-diacyl-sn-glycero-3-phospho-(1D-myo-inositol-3,4,5-trisphosphate) + ADP + H(+) [RHEA:21292]
Member: phosphatidylinositol-4,5-bisphosphate 3-kinase (EC 2.7.1.153); non-specific serine/threonine protein kinase (EC 2.7.11.1); phosphatidylinositol 3-kinase (EC 2.7.1.137). Genes: LOC115374664 (A0A667YXL0)
  a 1,2-diacyl-sn-glycero-3-phospho-(1D-myo-inositol-4,5-bisphosphate) + ATP = a 1,2-diacyl-sn-glycero-3-phospho-(1D-myo-inositol-3,4,5-trisphosphate) + ADP + H(+) [RHEA:21292]
  L-seryl-[protein] + ATP = O-phospho-L-seryl-[protein] + ADP + H(+) [RHEA:17989]
  a 1,2-diacyl-sn-glycero-3-phospho-(1D-myo-inositol) + ATP = a 1,2-diacyl-sn-glycero-3-phospho-(1D-myo-inositol-3-phosphate) + ADP + H(+) [RHEA:12709]
  1-octadecanoyl-2-(5Z,8Z,11Z,14Z)-eicosatetraenoyl-sn-glycero-3-phospho-1D-myo-inositol 4,5-bisphosphate + ATP = 1-octadecanoyl-2-(5Z,8Z,11Z,14Z-eicosatetraenoyl)-sn-glycero-3-phospho-(1D-myo-inositol 3,4,5-triphosphate) + ADP + H(+) [RHEA:43396]
  1,2-dioctanoyl-sn-glycero-3-phospho-(1D-myo-inositol-4,5-bisphosphate) + ATP = 1,2-dioctanoyl-sn-glycero-3-phospho-(1D-myo-inositol-3,4,5-trisphosphate) + ADP + H(+) [RHEA:55632]
Member: phosphatidylinositol-4,5-bisphosphate 3-kinase (EC 2.7.1.153); non-specific serine/threonine protein kinase (EC 2.7.11.1); phosphatidylinositol 3-kinase (EC 2.7.1.137). Genes: pik3ca (A0A667X735)
  a 1,2-diacyl-sn-glycero-3-phospho-(1D-myo-inositol-4,5-bisphosphate) + ATP = a 1,2-diacyl-sn-glycero-3-phospho-(1D-myo-inositol-3,4,5-trisphosphate) + ADP + H(+) [RHEA:21292]
  L-seryl-[protein] + ATP = O-phospho-L-seryl-[protein] + ADP + H(+) [RHEA:17989]
  1-octadecanoyl-2-(5Z,8Z,11Z,14Z)-eicosatetraenoyl-sn-glycero-3-phospho-1D-myo-inositol 4,5-bisphosphate + ATP = 1-octadecanoyl-2-(5Z,8Z,11Z,14Z-eicosatetraenoyl)-sn-glycero-3-phospho-(1D-myo-inositol 3,4,5-triphosphate) + ADP + H(+) [RHEA:43396]
  a 1,2-diacyl-sn-glycero-3-phospho-(1D-myo-inositol) + ATP = a 1,2-diacyl-sn-glycero-3-phospho-(1D-myo-inositol-3-phosphate) + ADP + H(+) [RHEA:12709]
  1,2-dioctanoyl-sn-glycero-3-phospho-(1D-myo-inositol-4,5-bisphosphate) + ATP = 1,2-dioctanoyl-sn-glycero-3-phospho-(1D-myo-inositol-3,4,5-trisphosphate) + ADP + H(+) [RHEA:55632]
Member: phosphatidylinositol-4,5-bisphosphate 3-kinase (EC 2.7.1.153). Genes: pik3cd (A0A667WCE0), pik3cb (A0A667X7R8)
  a 1,2-diacyl-sn-glycero-3-phospho-(1D-myo-inositol-4,5-bisphosphate) + ATP = a 1,2-diacyl-sn-glycero-3-phospho-(1D-myo-inositol-3,4,5-trisphosphate) + ADP + H(+) [RHEA:21292]
  1-octadecanoyl-2-(5Z,8Z,11Z,14Z)-eicosatetraenoyl-sn-glycero-3-phospho-1D-myo-inositol 4,5-bisphosphate + ATP = 1-octadecanoyl-2-(5Z,8Z,11Z,14Z-eicosatetraenoyl)-sn-glycero-3-phospho-(1D-myo-inositol 3,4,5-triphosphate) + ADP + H(+) [RHEA:43396]
